Pathway: Flagellar assembly - Candidatus Cardinium hertigii
KEGG pathway cher02040
Organism: Candidatus Cardinium hertigii (Prokaryotes > Bacteria > Bacteroidota > Cardinium)
Derived from the reference map by orthology, which does not show that the pathway is active here.
Class: Cellular Processes > Cell motility

[Genes]
sigA (DK880_00374): RNA polymerase sigma factor SigA [K03086]
rpoN (DK880_00771): RNA polymerase sigma-54 factor [K03092]
